EMBL GEMs Paraburkholderia caryophylli Ballard 720: Glycine and Serine Metabolism
Organism: Paraburkholderia caryophylli Ballard 720
9 reactions and 18 genes.
The model file names no subsystems; reactions are grouped by the subsystem or pathway that their identifiers have in BiGG, VMH, KEGG or MetaCyc, so a group may be only a fragment of its pathway.

1. D-serine dehydrogenase (DSERDHr)
   Nicotinamide adenine dinucleotide phosphate + D-Serine <=> 2-Aminomalonate semialdehyde + H+ + Nicotinamide adenine dinucleotide phosphate - reduced  (cytosol)
   Genes: U0034_RS05545

2. L-serine dehydrogenase (LSERDHr), EC 1.1.1.276
   Nicotinamide adenine dinucleotide phosphate + L-Serine <=> 2-Aminomalonate semialdehyde + H+ + Nicotinamide adenine dinucleotide phosphate - reduced  (cytosol)
   Genes: U0034_RS05545 or U0034_RS13610

3. Phosphoglycerate dehydrogenase (PGCD), EC 1.1.1.95
   3-Phospho-D-glycerate + Nicotinamide adenine dinucleotide => 3-Phosphohydroxypyruvate + H+ + Nicotinamide adenine dinucleotide - reduced  (cytosol)
   Genes: U0034_RS10545 or U0034_RS19990 or WP_085230672.1

4. Phosphoserine transaminase (PSERT), EC 2.6.1.52
   3-Phosphohydroxypyruvate + L-Glutamate => 2-Oxoglutarate + O-Phospho-L-serine  (cytosol)
   Genes: serC

5. Phosphoserine phosphatase (L-serine) (PSP_L), EC 3.1.3.3
   H2O + O-Phospho-L-serine => Phosphate + L-Serine  (cytosol)
   Genes: U0034_RS05965 or U0034_RS21050 or serB

6. Glycine hydroxymethyltransferase, reversible (GHMT2r), EC 2.1.2.1
   L-Serine + 5,6,7,8-Tetrahydrofolate <=> Glycine + H2O + 5,10-Methylenetetrahydrofolate  (cytosol)
   Genes: glyA or U0034_RS18675

7. Glycine C-acetyltransferase (GLYAT), EC 2.3.1.37
   Acetyl-CoA + Glycine <=> L-2-Amino-3-oxobutanoate + Coenzyme A  (cytosol)
   Genes: U0034_RS25830

8. L-serine deaminase (SERD_L), EC 4.3.1.19
   L-Serine => Ammonium + Pyruvate  (cytosol)
   Genes: U0034_RS03700 or eutB or U0034_RS01250 or ilvA or U0034_RS09580

9. L-threonine dehydrogenase (THRD), EC 1.1.1.103
   Nicotinamide adenine dinucleotide + L-Threonine => L-2-Amino-3-oxobutanoate + H+ + Nicotinamide adenine dinucleotide - reduced  (cytosol)
   Genes: tdh